Glycosaminoglycan biosynthesis - chondroitin sulfate / dermatan sulfate - Mus caroli (Ryukyu mouse)
KEGG pathway mcal00532
Organism: Mus caroli (Ryukyu mouse) (Eukaryotes > Animals > Mammals > Rodents)
Genes are placed on KEGG's reference pathway by orthology. The organism may not use every step.
Class: Metabolism > Glycan biosynthesis and metabolism

## Glycosaminoglycan biosynthesis, linkage tetrasaccharide (module M00057, complete in this genome)
(1) [Protein]-L-serine => (Xyl)1 (Ser)1. UDP-D-xylose + [Protein]-L-serine <=> UDP + G00154 (R05925, EC 2.4.2.26). Catalysed by protein xylosyltransferase: Xylt1 (110298937), Xylt2 (110305618).
(2) (Xyl)1 (Ser)1 => (Gal)1 (Xyl)1 (Ser)1. UDP-D-galactose + G00154 <=> UDP + G00155 (R05926, EC 2.4.1.133). Catalysed by xylosylprotein 4-beta-galactosyltransferase: B4galt7 (110308007).
(3) (Gal)1 (Xyl)1 (Ser)1 => (Gal)2 (Xyl)1 (Ser)1. UDP-D-galactose + G00155 <=> UDP + G00156 (R05927, EC 2.4.1.134). Catalysed by galactosylxylosylprotein 3-beta-galactosyltransferase: B3galt6 (110292468).
(4) (Gal)2 (Xyl)1 (Ser)1 => (Gal)2 (GlcA)1 (Xyl)1 (Ser)1. UDP-D-glucuronate + G00156 <=> UDP + G00157 (R05928, EC 2.4.1.135). Catalysed by galactosylgalactosylxylosylprotein 3-beta-glucuronosyltransferase 3: B3gat3 (110285876).

## Glycosaminoglycan biosynthesis, chondroitin sulfate backbone (module M00058, complete in this genome)
(1) (Gal)2 (GlcA)1 (Xyl)1 (Ser)1 => (Gal)2 (GalNAc)1 (GlcA)1 (Xyl)1 (Ser)1. UDP-N-acetyl-D-galactosamine + G00157 <=> UDP + G00158 (R05929, EC 2.4.1.174). Catalysed by chondroitin sulfate N-acetylgalactosaminyltransferase 1/2: Csgalnact2 (110295750), Csgalnact1 (110300279).
(2) (Gal)2 (GalNAc)1 (GlcA)1 (Xyl)1 (Ser)1 => (Gal)2 (GalNAc)1 (GlcA)2 (Xyl)1 (Ser)1. UDP-D-glucuronate + G00158 <=> UDP + G00159 (R05931, EC 2.4.1.226). Catalysed by chondroitin polymerizing factor: Chpf (110289367); chondroitin polymerizing factor 2: Chpf2 (110295506); chondroitin sulfate synthase: Chsy3 (110284919), Chsy1 (110298345).
(3) (Gal)2 (GalNAc)1 (GlcA)2 (Xyl)1 (Ser)1 => (Gal)2 (GalNAc)2 (GlcA)2 (Xyl)1 (Ser)1. UDP-N-acetyl-D-galactosamine + G00159 <=> UDP + G00160 (R05932, EC 2.4.1.175). Catalysed by chondroitin polymerizing factor: Chpf; chondroitin sulfate synthase: Chsy3, Chsy1.

## Further reactions
  Chondroitin <=> Dermatan (R04104, EC 5.1.3.19). Catalysed by chondroitin-glucuronate 5-epimerase: Dsel (110300164), Dse (110303344).

## Other genes on the map
  Chst11 (110303626): chondroitin 4-sulfotransferase 11 [K01017; EC 2.8.2.5]
  Chst3 (110304094): chondroitin 6-sulfotransferase 3 [K01020; EC 2.8.2.17]
  Ust (110303687): dermatan/chondrotin sulfate uronyl 2-O-sulfotransferase UST [K03193; EC 2.8.2.-]
  Chst12 (110294624): chondroitin 4-sulfotransferase 12 [K04742; EC 2.8.2.5]
  Chst7 (110287292): chondroitin 6-sulfotransferase 7 [K04743; EC 2.8.2.17]
  Chst13 (110295706): chondroitin 4-sulfotransferase 13 [K07779; EC 2.8.2.5]
  Chst14 (110289629): dermatan 4-sulfotransferase 1 [K08105; EC 2.8.2.35]
  Chst15 (110298310): carbohydrate sulfotransferase 15 [K08106; EC 2.8.2.33]

## Modules complete in this genome
  Glycosaminoglycan biosynthesis, linkage tetrasaccharide (M00057)
  Glycosaminoglycan biosynthesis, chondroitin sulfate backbone (M00058)
